FMN biosynthesis in Candidatus Xianfuyuplasma coldseepsis

Class: Cofactor biosynthesis. Proteins placed by automatic annotation (unreviewed entries).

Sub-pathway: FMN from riboflavin (ATP route)
Step 1 of 1: riboflavin kinase (EC 2.7.1.26); FAD synthase (EC 2.7.7.2). Genes: G4Z02_08930 (A0A7L7KV38)
  riboflavin + ATP = FMN + ADP + H(+) [RHEA:14357]
  FMN + ATP + H(+) = FAD + diphosphate [RHEA:17237]
